# Chloroalkane and chloroalkene degradation - Lentilactobacillus buchneri subsp. silagei CD034
KEGG pathway lbn00625
Organism: Lentilactobacillus buchneri subsp. silagei CD034 (Prokaryotes > Bacteria > Bacilli > Lentilactobacillus)
The steps and any description are KEGG's general ones. This genome's genes are matched to them by orthology.
Class: Metabolism > Xenobiotics biodegradation and metabolism

Reactions:
  Chloroacetic acid => Glycolate. Chloroacetic acid + H2O <=> Glycolate + Hydrochloric acid (R05287, EC 3.8.1.2). Catalysed by 2-haloacid dehalogenase: LBUCD034_0197.
  trans-3-Chloro-2-propene-1-ol => trans-3-Chloroallyl aldehyde. trans-3-Chloro-2-propene-1-ol + NAD+ <=> trans-3-Chloroallyl aldehyde + NADH + H+ (R05233, EC 1.1.1.1). Catalysed by acetaldehyde dehydrogenase / alcohol dehydrogenase: adhE (LBUCD034_2244); alcohol dehydrogenase, propanol-preferring: adhA (LBUCD034_1321), adh2 (LBUCD034_1453).
  cis-3-Chloro-2-propene-1-ol => cis-3-Chloroallyl aldehyde. cis-3-Chloro-2-propene-1-ol + NAD+ <=> cis-3-Chloroallyl aldehyde + NADH + H+ (R05234, EC 1.1.1.1). Catalysed by acetaldehyde dehydrogenase / alcohol dehydrogenase: adhE; alcohol dehydrogenase, propanol-preferring: adhA, adh2.
